Pathway: Lipopolysaccharide biosynthesis - Paracoccus stylophorae
KEGG pathway pstl00540
Organism: Paracoccus stylophorae (Prokaryotes > Bacteria > Alphaproteobacteria > Paracoccus)
Derived from the reference map by orthology, which does not show that the pathway is active here.
Class: Metabolism > Glycan biosynthesis and metabolism

KDO2-lipid A biosynthesis, Raetz pathway, LpxL-LpxM type (module M00060, partly present):
Step 1: UDP-N-acetyl-alpha-D-glucosamine => UDP-3-O-(3-hydroxytetradecanoyl)-N-acetylglucosamine. (3R)-3-Hydroxytetradecanoyl-[acyl-carrier protein] + UDP-N-acetyl-alpha-D-glucosamine <=> Acyl-carrier protein + UDP-3-O-(3-hydroxytetradecanoyl)-N-acetylglucosamine (R04567, EC 2.3.1.129). Catalysed by UDP-N-acetylglucosamine acyltransferase: lpxA (JHW45_07540).
Step 2: UDP-3-O-(3-hydroxytetradecanoyl)-N-acetylglucosamine => UDP-3-O-(3-hydroxytetradecanoyl)-D-glucosamine. UDP-3-O-(3-hydroxytetradecanoyl)-N-acetylglucosamine + H2O <=> UDP-3-O-(3-hydroxytetradecanoyl)-D-glucosamine + Acetate (R04587, EC 3.5.1.108). Catalysed by UDP-3-O-[3-hydroxymyristoyl] N-acetylglucosamine deacetylase: JHW45_05230.
Step 3: UDP-3-O-(3-hydroxytetradecanoyl)-D-glucosamine => UDP-2,3-bis(3-hydroxytetradecanoyl)glucosamine. UDP-3-O-(3-hydroxytetradecanoyl)-D-glucosamine + (3R)-3-Hydroxytetradecanoyl-[acyl-carrier protein] <=> UDP-2,3-bis(3-hydroxytetradecanoyl)glucosamine + Acyl-carrier protein (R04550, EC 2.3.1.191). Catalysed by UDP-3-O-[3-hydroxymyristoyl] glucosamine N-acyltransferase: JHW45_09315.
Step 4: UDP-2,3-bis(3-hydroxytetradecanoyl)glucosamine => Lipid X. UDP-2,3-bis(3-hydroxytetradecanoyl)glucosamine + H2O <=> UMP + Lipid X (R04549, EC 3.6.1.54). Catalysed by UDP-2,3-diacylglucosamine hydrolase: lpxI (JHW45_07545).
Step 5: UDP-2,3-bis(3-hydroxytetradecanoyl)glucosamine + Lipid X => Lipid A disaccharide. UDP-2,3-bis(3-hydroxytetradecanoyl)glucosamine + Lipid X <=> UDP + Lipid A disaccharide (R04606, EC 2.4.1.182). Catalysed by lipid-A-disaccharide synthase: lpxB (JHW45_07550).
Step 6: Lipid A disaccharide => 2,3,2'3'-Tetrakis(3-hydroxytetradecanoyl)-D-glucosaminyl-1,6-beta-D-glucosamine 1,4'-bisphosphate. ATP + Lipid A disaccharide <=> ADP + 2,3,2'3'-Tetrakis(3-hydroxytetradecanoyl)-D-glucosaminyl-1,6-beta-D-glucosamine 1,4'-bisphosphate (R04657, EC 2.7.1.130). Catalysed by tetraacyldisaccharide 4'-kinase: JHW45_15490.
Step 7: 2,3,2'3'-Tetrakis(3-hydroxytetradecanoyl)-D-glucosaminyl-1,6-beta-D-glucosamine 1,4'-bisphosphate => 3-Deoxy-D-manno-octulosonyl-lipid IV(A). 2,3,2'3'-Tetrakis(3-hydroxytetradecanoyl)-D-glucosaminyl-1,6-beta-D-glucosamine 1,4'-bisphosphate + CMP-3-deoxy-D-manno-octulosonate <=> 3-Deoxy-D-manno-octulosonyl-lipid IV(A) + CMP (R04658, EC 2.4.99.12). Catalysed by 3-deoxy-D-manno-octulosonic-acid transferase: JHW45_12860, JHW45_15485.
Step 8: 3-Deoxy-D-manno-octulosonyl-lipid IV(A) => KDO2-lipid IVA. 3-Deoxy-D-manno-octulosonyl-lipid IV(A) + CMP-3-deoxy-D-manno-octulosonate <=> KDO2-lipid IVA + CMP (R05074, EC 2.4.99.13). Catalysed by 3-deoxy-D-manno-octulosonic-acid transferase: JHW45_12860, JHW45_15485.
Step 9: KDO2-lipid IVA => Lauroyl-KDO2-lipid IV(A). Dodecanoyl-[acyl-carrier protein] + KDO2-lipid IVA <=> Lauroyl-KDO2-lipid IV(A) + Acyl-carrier protein (R05146, EC 2.3.1.241). Catalysed by Kdo2-lipid IVA lauroyltransferase/acyltransferase: JHW45_06015.
Step 10: Lauroyl-KDO2-lipid IV(A) => KDO2-lipid A. Reaction R05075. No gene is listed for this step.

Further reactions:
- D-Arabinose 5-phosphate => 3-Deoxy-D-manno-octulosonate 8-phosphate. 3-Deoxy-D-manno-octulosonate 8-phosphate + Orthophosphate <=> Phosphoenolpyruvate + D-Arabinose 5-phosphate + H2O (R03254, EC 2.5.1.55). Catalysed by 2-dehydro-3-deoxyphosphooctonate aldolase (KDO 8-P synthase): kdsA (JHW45_08255).
- 3-Deoxy-D-manno-octulosonate => CMP-3-deoxy-D-manno-octulosonate. CTP + 3-Deoxy-D-manno-octulosonate <=> Diphosphate + CMP-3-deoxy-D-manno-octulosonate (R03351, EC 2.7.7.38). Catalysed by 3-deoxy-manno-octulosonate cytidylyltransferase (CMP-KDO synthetase): kdsB (JHW45_01610).
- Octadecanoyl-[acyl-carrier protein] + H. pylori KDO2-lipid IVA <=> Stearoyl-KDO2-lipid IVA + Acyl-carrier protein (R12193, EC 2.3.1.-). Catalysed by Kdo2-lipid IVA lauroyltransferase/acyltransferase: JHW45_06015.
- D-Arabinose 5-phosphate <=> D-Ribulose 5-phosphate (R01530, EC 5.3.1.13). Catalysed by arabinose-5-phosphate isomerase: JHW45_16635.
- 3-Deoxy-D-manno-octulosonyl-lipid IV(A) + CMP-3-deoxy-D-manno-octulosonate <=> Di[3-deoxy-D-manno-octulosonyl]-lipid IV(A) + CMP (R06285, EC 2.4.99.13). Catalysed by 3-deoxy-D-manno-octulosonic-acid transferase: JHW45_12860, JHW45_15485.
